# A6IYQ5
Organism: Rattus norvegicus (translated from human by orthology)
Evidence: text mining, prediction, high-throughput screens or automatic expansion of pathway diagrams; not curated as such by hand
Identifier: A6IYQ5

Text-mined or predicted regulation:
1. A0A8I6A803 induces transcription of A6IYQ5 [ExTRI; PMID 21818335]
2. Atf3 (Cyclic AMP-dependent transcription factor ATF-3) induces transcription of A6IYQ5 [ENCODE-proximal, ExTRI; PMID 23462798]
3. Bsx induces transcription of A6IYQ5 [GEREDB; PMID 17550780]
4. Transcription factors without a cited paper, each regulates transcription of A6IYQ5: A0A8I5ZMQ8, Egr1, Fos, Hnf4a, Mitf, Prdm14, Tal1, Tfap2c [PAZAR, DoRothEA confidence D]; Nfe2, Usf2 [ENCODE-proximal]